# Bacterial secretion system - Heliomicrobium modesticaldum
KEGG pathway hmo03070
Organism: Heliomicrobium modesticaldum (Prokaryotes > Bacteria > Clostridia > Heliomicrobium)
The steps and any description are KEGG's general ones. This genome's genes are matched to them by orthology.
Class: Environmental Information Processing > Membrane transport

[Genes]
* HM1_0252: type ii secretory pathway protein [K02456]
* xcpT (HM1_0260): general secretion pathway protein g [K02456]
* secD (HM1_1840): protein-export membrane protein secd [K03072]
* secF (HM1_1841): protein-export membrane protein secf [K03074]
* secE (HM1_1363): sece subunit of protein translocation complex, putative [K03073]
* secG (HM1_1317): preprotein translocase, secg subunit [K03075]
* secY (HM1_1398): preprotein translocase, secy subunit [K03076]
* yajC (HM1_1837): preprotein translocase, yajc subunit [K03210]
* spoIIIJ (HM1_0910): stage iii sporulation protein j/oxaa-like protein precursor [K03217]
* secA (HM1_1266): preprotein translocase, seca subunit [K03070; EC 7.4.2.8]
* ftsY (HM1_2174): signal recognition particle-docking protein ftsy [K03110]
* ffh (HM1_2182): signal recognition particle protein [K03106; EC 3.6.5.4]
* HM1_1959: twin-arginine translocation domain protein [K03116]
* HM1_3059: twin-arginine translocation domain protein [K03116]
* HM1_1319: twin-arginine translocation protein tatb [K03117]
* tatC (HM1_1950): sec-independent protein translocase tatc [K03118]
